Organism: Streptomyces stelliscabiei. Proteins placed by automatic annotation (unreviewed entries).

Sub-pathway: L-valine from pyruvate
Step 1 of 4: acetolactate synthase (EC 2.2.1.6). Genes: H4687_006580 (A0A8I0PD49), H4687_006579 (A0A8I0PDL3)
  2 pyruvate + H(+) = (2S)-2-acetolactate + CO2 [RHEA:25249]
Step 2 of 4: ketol-acid reductoisomerase (NADP(+)) (EC 1.1.1.86); ketol-acid reductoisomerase [NAD(P)(+)] (EC 1.1.1.383). Genes: ilvC (H4687_006581, A0A8I0PAN9)
  (2R)-2,3-dihydroxy-3-methylbutanoate + NADP(+) = (2S)-2-acetolactate + NADPH + H(+) [RHEA:22068]
  (2R,3R)-2,3-dihydroxy-3-methylpentanoate + NADP(+) = (S)-2-ethyl-2-hydroxy-3-oxobutanoate + NADPH + H(+) [RHEA:13493]
Step 3 of 4: dihydroxy-acid dehydratase (EC 4.2.1.9). Genes: ilvD (H4687_005314, A0A8I0P6H1)
  (2R,3R)-2,3-dihydroxy-3-methylpentanoate = (S)-3-methyl-2-oxopentanoate + H2O [RHEA:27694]
  (2R)-2,3-dihydroxy-3-methylbutanoate = 3-methyl-2-oxobutanoate + H2O [RHEA:24809]
Step 4 of 4: branched-chain-amino-acid transaminase (EC 2.6.1.42). Genes: H4687_006591 (A0A8I0PAA0)
  L-valine + 2-oxoglutarate = 3-methyl-2-oxobutanoate + L-glutamate [RHEA:24813]
  L-leucine + 2-oxoglutarate = 4-methyl-2-oxopentanoate + L-glutamate [RHEA:18321]
  L-isoleucine + 2-oxoglutarate = (S)-3-methyl-2-oxopentanoate + L-glutamate [RHEA:24801]

Pathway: L-valine biosynthesis (amino-acid biosynthesis) in Streptomyces stelliscabiei.
